COPI-dependent Golgi-to-ER retrograde traffic

Organism: Caenorhabditis elegans
Source: Reactome R-CEL-6811434; GO: retrograde vesicle-mediated transport, Golgi to endoplasmic reticulum (GO:0006890)

Inferred computationally, by protein orthology, from the curated human pathway; names of forms and residue numbers follow that pathway's proteins.

Evidence (PubMed): 23378591, 25364732, 8001155, 23873287, 10469566, 24119662, 23732476, 9813082, 19854180

Parent pathway: Golgi-to-ER retrograde transport

Steps, following the curated links (steps without a link are placed after those that make their inputs):

(1) ARFGAPs stimulate ARF GTPase activity at the Golgi membrane
RAB1:GTP:GBF1:ARF:GTP:coatomer:p24 dimers:ARFGAPs:SEC22B:cargo [Golgi membrane] -> RAB1:GTP:coatomer:p24 dimers:SEC22B:cargo [transport vesicle] + gbf-1 [cytosol] + ARF:GDP [cytosol] + ARFGAP1,2,3 [cytosol]
Catalyst: RAB1:GTP:GBF1:ARF:GTP:coatomer:p24 dimers:ARFGAPs:SEC22B:cargo [Golgi membrane], guanyl-nucleotide exchange factor activity (active unit: ARFs)
Where:
  RAB1:GTP:GBF1:ARF:GTP:coatomer:p24 dimers:ARFGAPs:SEC22B:cargo = complex of Ghost homologue of SEC22B, Golgi-to-ER cargo, RAB1:GTP:GBF1:ARF:GTP:coatomer, p24 dimers, ARFGAP1,2,3
  Golgi-to-ER cargo = any of SURF4:p24 complex, erd-2.1
  SURF4:p24 complex = complex of TMED9 dimer, TMED10 dimer, TMED2 dimer, sft-4
  TMED9 dimer = complex of 2 Homologues of TMED9
  Homologues of TMED9 = any of tmed-12, tmed-4
  TMED10 dimer = complex of 2 tmed-10
  TMED2 dimer = complex of 2 sel-9
  RAB1:GTP:GBF1:ARF:GTP:coatomer = complex of RAB1:GTP:GBF1:ARF:GTP, coatomer
  RAB1:GTP:GBF1:ARF:GTP = complex of ARF:GTP, RAB1:GTP:GBF1
  ARF:GTP = complex of GTP, ARFs
  ARFs = any of arf-5, ARF5 (arf-5), ARF1 (arf-1)
  arf-5: with N-myristoylglycine at 2
  RAB1:GTP:GBF1 = complex of gbf-1, RAB1:GTP
  RAB1:GTP = complex of GTP, rab-1
  coatomer = complex of trimeric coatomer complex, tetrameric coatomer complex
  trimeric coatomer complex = complex of copa-1, copb-2, cope-1
  tetrameric coatomer complex = complex of copd-1, copb-1, copg-1, copz-1
  p24 dimers = any of TMED10 dimer, TMED2 dimer, TMED3 dimer, TMED7 dimer, TMED9 dimer
  TMED3 dimer = complex of 2 tmed-3
  TMED7 dimer = complex of 2 tmed-3
  ARFGAP1,2,3 = any of ARFGAP2 (rfgp-2), ARFGAP1 (rfgp-1), ARFGAP3 (rfgp-2)
  RAB1:GTP:coatomer:p24 dimers:SEC22B:cargo = complex of Ghost homologue of SEC22B, p24 dimers, Golgi-to-ER cargo, RAB1:GTP, coatomer
  ARF:GDP = complex of GDP, ARFs
Evidence (PubMed): 20637885, 19631211, 8253837

(2) RAB:GTP recruits GBF1 to the Golgi membrane
gbf-1 [cytosol] + RAB1:GTP [Golgi membrane] -> RAB1:GTP:GBF1 [Golgi membrane]
Evidence (PubMed): 17429068, 22013193, 16926190, 17956946, 15813748, 16633337, 18524849, 12047556, 16030262
Leads to: step 3

(3) GBF1 recruits ARF:GDP to the Golgi
RAB1:GTP:GBF1 [Golgi membrane] + ARF:GDP [cytosol] -> RAB1:GTP:GBF1:ARF:GDP [Golgi membrane]
Where:
  RAB1:GTP:GBF1:ARF:GDP = complex of RAB1:GTP:GBF1, ARF:GDP
Evidence (PubMed): 17429068, 22013193, 20357002, 16633337, 18524849, 16030262
Leads to: step 4

(4) GBF1 stimulates nucleotide exchange on ARF
RAB1:GTP:GBF1:ARF:GDP [Golgi membrane] + GTP [cytosol] -> GDP [cytosol] + RAB1:GTP:GBF1:ARF:GTP [Golgi membrane]
Catalyst: RAB1:GTP:GBF1:ARF:GDP [Golgi membrane], guanyl-nucleotide exchange factor activity (active unit: ARFs)
Evidence (PubMed): 22013193, 15616190, 17956946, 15813748, 12047556
Leads to: step 5

(5) Active ARF recruits coatomer to the Golgi
RAB1:GTP:GBF1:ARF:GTP [Golgi membrane] + coatomer [cytosol] -> RAB1:GTP:GBF1:ARF:GTP:coatomer [Golgi membrane]
Evidence (PubMed): 1898986, 1631136, 16926190, 22304919, 10318838, 8505331, 16940185, 9114004, 17451557, 17360540, 8132710, 22013193, 10921873, 9751720, 1680566, 21844168, 1957170

(6) COPI vesicle uncoating at the ER
RAB1:GTP:coatomer:p24 dimers:SEC22B:cargo:NBAS:RINT1:ZW10:STX18:USE1L:BNIP1 [endoplasmic reticulum membrane] -> p24 dimers [endoplasmic reticulum membrane] + SEC22B:STX18:USE1L:BNIP1 [endoplasmic reticulum membrane] + coatomer [cytosol] + Golgi-to-ER cargo [endoplasmic reticulum membrane] + RAB1:GDP [cytosol]
Where:
  RAB1:GTP:coatomer:p24 dimers:SEC22B:cargo:NBAS:RINT1:ZW10:STX18:USE1L:BNIP1 = complex of p24 dimers, STX18:USE1L:BNIP1, Ghost homologue of SEC22B, coatomer, Golgi-to-ER cargo, NBAS:RINT1:ZW10, RAB1:GTP
  STX18:USE1L:BNIP1 = complex of USE1 (use-1), syx-18, sec-20
  NBAS:RINT1:ZW10 = complex of smgl-1, Ghost homologue of RINT1, czw-1
  SEC22B:STX18:USE1L:BNIP1 = complex of STX18:USE1L:BNIP1, Ghost homologue of SEC22B
  RAB1:GDP = complex of GDP, rab-1
Evidence (PubMed): 19758564, 23396477, 19151722, 20005805
Leads to: step 7

(7) NSF and SNAPs bind cis-SNARE at the ER membrane
3 SNAPs [cytosol] + NSF hexamer [cytosol] + SEC22B:STX18:USE1L:BNIP1 [endoplasmic reticulum membrane] -> SEC22B:STX18:USE1:BNIP1L:3xSNAPs:NSF hexamer [endoplasmic reticulum membrane]
Where:
  SNAPs = any of snap-1, Homologues of NAPG
  Homologues of NAPG = any of NAPG (Y59A8B.25), NAPG (Y59A8B.8)
  NSF hexamer = complex of 6 NSF (nsf-1)
  SEC22B:STX18:USE1:BNIP1L:3xSNAPs:NSF hexamer = complex of 3 SNAPs, NSF hexamer, STX18:USE1L:BNIP1, Ghost homologue of SEC22B
Evidence (PubMed): 16912714, 19164740, 8620540, 8221884

Members (29): Y59A8B.25, Y59A8B.8, arf-1, arf-5, copa-1, copb-1, copb-2, copd-1, cope-1, copg-1, copz-1, czw-1, erd-2.1, gbf-1, nsf-1, rab-1, rfgp-1, rfgp-2, sec-20, sel-9, sft-4, smgl-1, snap-1, syx-18, tmed-10, tmed-12, tmed-3, tmed-4, use-1